Pathway: Galactose metabolism - Flavobacterium cupriresistens
KEGG pathway fcg00052
Organism: Flavobacterium cupriresistens (Prokaryotes > Bacteria > Bacteroidota > Flavobacterium)
Genes are placed on KEGG's reference pathway by orthology. The organism may not use every step.
Class: Metabolism > Carbohydrate metabolism

## Galactose degradation, Leloir pathway, galactose => alpha-D-glucose-1P (module M00632, complete in this genome)
Step 1: D-Galactose <=> alpha-D-Galactose (R10619, EC 5.1.3.3). Catalysed by aldose 1-epimerase: LNP23_05145.
Step 2: alpha-D-Galactose => alpha-D-Galactose 1-phosphate. ATP + alpha-D-Galactose <=> ADP + alpha-D-Galactose 1-phosphate (R01092, EC 2.7.1.6). Catalysed by galactokinase: galK (LNP23_05140), LNP23_12465.
Step 3: alpha-D-Galactose 1-phosphate + UDP-glucose <=> UDP-alpha-D-galactose + D-Glucose 1-phosphate. UDP-glucose + alpha-D-Galactose 1-phosphate <=> D-Glucose 1-phosphate + UDP-alpha-D-galactose (R00955, EC 2.7.7.12). Catalysed by UDPglucose--hexose-1-phosphate uridylyltransferase: LNP23_05135.
Step 4: UDP-alpha-D-galactose <=> UDP-glucose. UDP-glucose <=> UDP-alpha-D-galactose (R00291, EC 5.1.3.2). Catalysed by UDP-glucose 4-epimerase: galE (LNP23_08465).

## Further reactions
* D-Tagatose 6-phosphate <=> D-Tagatose 1,6-bisphosphate. D-Tagatose 6-phosphate + ATP <=> D-Tagatose 1,6-bisphosphate + ADP (R03236, EC 2.7.1.11). Catalysed by 6-phosphofructokinase 1: pfkA (LNP23_19280).
* D-Tagatose 6-phosphate <=> D-Tagatose 1,6-bisphosphate. CTP + D-Tagatose 6-phosphate <=> CDP + D-Tagatose 1,6-bisphosphate (R03237, EC 2.7.1.11). Catalysed by 6-phosphofructokinase 1: pfkA.
* D-Tagatose 6-phosphate <=> D-Tagatose 1,6-bisphosphate. UTP + D-Tagatose 6-phosphate <=> UDP + D-Tagatose 1,6-bisphosphate (R03238, EC 2.7.1.11). Catalysed by 6-phosphofructokinase 1: pfkA.
* D-Tagatose 6-phosphate <=> D-Tagatose 1,6-bisphosphate. ITP + D-Tagatose 6-phosphate <=> IDP + D-Tagatose 1,6-bisphosphate (R03239, EC 2.7.1.11). Catalysed by 6-phosphofructokinase 1: pfkA.
* Lactose => alpha-D-Glucose + D-Galactose. Lactose + H2O <=> alpha-D-Glucose + D-Galactose (R01678, EC 3.2.1.23). Catalysed by beta-galactosidase: LNP23_18020.
* alpha-D-Glucose <=> alpha-D-Glucose 6-phosphate. ATP + alpha-D-Glucose <=> ADP + alpha-D-Glucose 6-phosphate (R01786, EC 2.7.1.2). Catalysed by glucokinase: LNP23_06820.
* Galactan => D-Galactose. Galactan + H2O <=> D-Galactose + Galactan (R01105, EC 3.2.1.23). Catalysed by beta-galactosidase: LNP23_18020; beta-galactosidase: LNP23_17595.
* alpha-D-Galactosyl-(1->3)-1D-myo-inositol <=> D-Galactose + myo-Inositol. alpha-D-Galactosyl-(1->3)-1D-myo-inositol + H2O <=> myo-Inositol + D-Galactose (R01194, EC 3.2.1.22). Catalysed by alpha-galactosidase: LNP23_17195.
* Raffinose => Sucrose. Raffinose + H2O <=> D-Galactose + Sucrose (R01103, EC 3.2.1.22). Catalysed by alpha-galactosidase: LNP23_17195.
* Sucrose => D-Glucose + D-Fructose. Sucrose + H2O <=> D-Fructose + D-Glucose (R00801, EC 3.2.1.20). Catalysed by alpha-glucosidase: LNP23_15260.
* Melibiose => D-Galactose + D-Glucose. Melibiose + H2O <=> D-Galactose + D-Glucose (R01101, EC 3.2.1.22). Catalysed by alpha-galactosidase: LNP23_17195.
* Stachyose => D-Galactose + Raffinose. Stachyose + H2O <=> Raffinose + D-Galactose (R03634, EC 3.2.1.22). Catalysed by alpha-galactosidase: LNP23_17195.
* D-Gal alpha 1->6D-Gal alpha 1->6D-Glucose => Melibiose + D-Galactose. D-Gal alpha 1->6D-Gal alpha 1->6D-Glucose + H2O <=> D-Galactose + Melibiose (R05549, EC 3.2.1.22). Catalysed by alpha-galactosidase: LNP23_17195.
* D-Glucose 1-phosphate <=> alpha-D-Glucose 6-phosphate (R00959, EC 5.4.2.2). Catalysed by phosphoglucomutase: LNP23_00655.
* 3-beta-D-Galactosyl-sn-glycerol <=> Glycerol + D-Galactose. 3-beta-D-Galactosyl-sn-glycerol + H2O <=> D-Galactose + Glycerol (R01104, EC 3.2.1.22). Catalysed by alpha-galactosidase: LNP23_17195.
* Epimelibiose <=> D-Mannose + D-Galactose. Epimelibiose + H2O <=> D-Mannose + D-Galactose (R01329, EC 3.2.1.22). Catalysed by alpha-galactosidase: LNP23_17195.
* Melibiitol <=> D-Sorbitol + D-Galactose. Melibiitol + H2O <=> D-Sorbitol + D-Galactose (R02926, EC 3.2.1.22). Catalysed by alpha-galactosidase: LNP23_17195.

## Modules complete in this genome
* Galactose degradation, Leloir pathway, galactose => alpha-D-glucose-1P (M00632)
* UDP-Gal biosynthesis, Gal => UDP-Gal (M00554)
